Target: TRIQK
Organism: Homo sapiens
Evidence: text mining, prediction, high-throughput screens or automatic expansion of pathway diagrams; not curated as such by hand
Identifier: Q629K1
Protein name: Triple QxxK/R motif-containing protein

Text-mined or predicted regulation:
- Transcription factors without a cited paper, each regulates transcription of TRIQK: CEBPA, CTCF, E2F1, E2F4, ESR1, ETS1, FOS, GATA3, HNF4A, MITF, PRDM14, SOX2, STAT1, TAL1, TFAP2C, TP53 [PAZAR, DoRothEA confidence D]; GATA2 [JASPAR, PAZAR, DoRothEA confidence C]; NFYA, NFYB [ReMap, DoRothEA confidence D]